A KEGG organism pathway
Organism: Fusobacterium watanabei (Prokaryotes > Bacteria > Fusobacteriota > Fusobacterium)
The steps and any description are KEGG's general ones. This genome's genes are matched to them by orthology.
Only part of this genome's gene assignments is listed here.

Reactions
  dTDP-glucose => dTDP-4-oxo-6-deoxy-D-glucose. dTDP-glucose <=> dTDP-4-oxo-6-deoxy-D-glucose + H2O (R06513, EC 4.2.1.46). Catalysed by dTDP-glucose 4,6-dehydratase: rfbB (CCUG74246_01410).
  dTDP-4-dehydro-beta-L-rhamnose => dTDP-L-rhamnose. dTDP-L-rhamnose + NADP+ <=> dTDP-4-dehydro-beta-L-rhamnose + NADPH + H+ (R02777, EC 1.1.1.133). Catalysed by dTDP-4-dehydrorhamnose reductase: rfbD (CCUG74246_01515).

Name of this pathway: Polyketide sugar unit biosynthesis - Fusobacterium watanabei
KEGG pathway fwt00523
Class: Metabolism > Metabolism of terpenoids and polyketides
